Pathway: Vancomycin resistance - Streptomyces vinaceus
KEGG pathway svn01502
Organism: Streptomyces vinaceus (Prokaryotes > Bacteria > Actinomycetota > Streptomyces)
Projected from a reference pathway through KEGG orthologs, so not all of it need apply to this organism.
Class: Human Diseases > Drug resistance: antimicrobial

Genes:
CP980_09645: D-alanine--D-alanine ligase [K01921; EC 6.3.2.4]
CP980_13660: alanine racemase [K01775; EC 5.1.1.1]
murF (CP980_24410): UDP-N-acetylmuramoyl-tripeptide--D-alanyl-D-alanine ligase [K01929; EC 6.3.2.10]
CP980_24415: phospho-N-acetylmuramoyl-pentapeptide-transferase [K01000; EC 2.7.8.13]
CP980_00030: UDP-N-acetylglucosamine--N-acetylmuramyl-(pentapeptide) pyrophosphoryl-undecaprenol N-acetylglucosamine transferase [K02563; EC 2.4.1.227]
murG (CP980_24430): undecaprenyldiphospho-muramoylpentapeptide beta-N-acetylglucosaminyltransferase [K02563; EC 2.4.1.227]
CP980_24510: UDP-N-acetylglucosamine--N-acetylmuramyl-(pentapeptide) pyrophosphoryl-undecaprenol N-acetylglucosamine transferase [K02563; EC 2.4.1.227]
CP980_00815: hypothetical protein [K18353]
CP980_23575: hypothetical protein [K18353]
CP980_30720: endonuclease/exonuclease/phosphatase family protein [K18353]
